Gut microbiome atlas model msp_1861: Glycine, serine and threonine metabolism
Organism: unclassified Fusobacterium (metagenomic species pangenome msp_1861)
16 reactions.
The model file names no subsystems; reactions are grouped by the subsystem or pathway that their identifiers have in BiGG, VMH, KEGG or MetaCyc, so a group may be only a fragment of its pathway.

1. D-serine ammonia-lyase, EC 4.3.1.18
   D-Serine → NH3 + Pyruvate  (cytosol)

2. L-Serine:pyruvate aminotransferase, EC 2.6.1.51
   Pyruvate + L-Serine ⇌ L-Alanine + Hydroxypyruvate  (cytosol)

3. L-Serine:glyoxylate aminotransferase, EC 2.6.1.45
   Glyoxalate + L-Serine ⇌ Glycine + Hydroxypyruvate  (cytosol)

4. Glycine:2-oxoglutarate aminotransferase, EC 2.6.1.4
   2-Oxoglutarate + Glycine ⇌ L-Glutamate + Glyoxalate  (cytosol)

5. L-2,4-diaminobutyrate:2-oxoglutarate 4-aminotransferase, EC 2.6.1.76
   L-Glutamate + L-Aspartate4-semialdehyde ⇌ 2-Oxoglutarate + L-2,4-Diaminobutyrate  (cytosol)

6. L-2,4-diaminobutanoate carboxy-lyase, EC 4.1.1.86
   H+ + L-2,4-Diaminobutyrate → CO2 + 1,3-Propanediamine  (cytosol)

7. L-Threonine acetaldehyde-lyase, EC 4.1.2.5
   Glycine + Acetaldehyde → L-Threonine  (cytosol)

8. L-threonine ammonia-lyase, EC 4.3.1.19
   L-Threonine → NH3 + 2-Oxobutyrate  (cytosol)

9. L-Cystathionine Lysteine-lyase (deaminating), EC 4.4.1.1
   H2O + Cystathionine ⇌ NH3 + L-Cysteine + 2-Oxobutyrate  (cytosol)

10. 5,10-Methylenetetrahydrofolate:glycine hydroxymethyltransferase, EC 2.1.2.1
   H2O + Glycine + 5-10-Methylenetetrahydrofolate ⇌ L-Serine + Tetrahydrofolate  (cytosol)

11. L-serine ammonia-lyase, EC 4.2.1.13, 4.3.1.15, 4.3.1.17, 4.3.1.19
   L-Serine → NH3 + Pyruvate  (cytosol)

12. CDPdiacylglycerol:L-serine 3-O-phosphatidyltransferase, EC 2.7.8.8
   L-Serine + CDP-diacylglycerol → CMP + H+ + ps_BS  (cytosol)

13. ATP:L-aspartate 4-phosphotransferase, EC 2.7.2.4
   ATP + L-Aspartate + H+ ⇌ ADP + 4-Phospho-L-aspartate  (cytosol)

14. L-Aspartate-4-semialdehyde:NADP+ oxidoreductase (phosphorylating), EC 1.2.1.11
   NADP + Phosphate + L-Aspartate4-semialdehyde ⇌ NADPH + 4-Phospho-L-aspartate  (cytosol)

15. ATP:L-homoserine O-phosphotransferase, EC 2.7.1.39
   ATP + L-Homoserine → ADP + O-Phospho-L-homoserine  (cytosol)

16. L-Allothreonine acetaldehyde-lyase, EC 4.1.2.5
   L-Allothreonine → Glycine + Acetaldehyde  (cytosol)